D-tagatose 6-phosphate degradation in Vibrio furnissii

Class: Carbohydrate metabolism. Proteins placed by automatic annotation (unreviewed entries).

Other members. Genes: kbaY (AMR76_13540, P96167), AMR76_13505 (A0A0Q2MBU1)
